L-threonine biosynthesis in Jatrophihabitans endophyticus

Class: Amino-acid biosynthesis. Proteins placed by automatic annotation (unreviewed entries).

Sub-pathway: L-threonine from L-aspartate
Step 1 of 5: aspartate kinase (EC 2.7.2.4). Genes: SAMN05443575_1400 (A0A1M5H528)
  L-aspartate + ATP = 4-phospho-L-aspartate + ADP [RHEA:23776]
Step 2 of 5: aspartate-semialdehyde dehydrogenase (EC 1.2.1.11). Genes: asd (SAMN05443575_1399, A0A1M5H580)
  L-aspartate 4-semialdehyde + phosphate + NADP(+) = 4-phospho-L-aspartate + NADPH + H(+) [RHEA:24284]
Step 3 of 5: homoserine dehydrogenase (EC 1.1.1.3). Genes: SAMN05443575_0623 (A0A1M5DLP0)
  L-homoserine + NAD(+) = L-aspartate 4-semialdehyde + NADH + H(+) [RHEA:15757]
  L-homoserine + NADP(+) = L-aspartate 4-semialdehyde + NADPH + H(+) [RHEA:15761]
Step 4 of 5: homoserine kinase (EC 2.7.1.39). Genes: thrB (SAMN05443575_0621, A0A1M5DM41)
  L-homoserine + ATP = O-phospho-L-homoserine + ADP + H(+) [RHEA:13985]
Step 5 of 5: threonine synthase (EC 4.2.3.1). Genes: SAMN05443575_0622 (A0A1M5DLM2)
  O-phospho-L-homoserine + H2O = L-threonine + phosphate [RHEA:10840]
